Biotin biosynthesis in Brevibacillus centrosporus

Class: Cofactor biosynthesis. Proteins placed by automatic annotation (unreviewed entries).

Sub-pathway: 7,8-diaminononanoate from 8-amino-7-oxononanoate (SAM route)
Step 1 of 1: adenosylmethionine--8-amino-7-oxononanoate transaminase (EC 2.6.1.62). Genes: bioA (SAMN05518846_10667, A0A1I3UTG7)
  (8S)-8-amino-7-oxononanoate + S-adenosyl-L-methionine = S-adenosyl-4-methylsulfanyl-2-oxobutanoate + (7R,8S)-7,8-diammoniononanoate [RHEA:16861]

Sub-pathway: biotin from 7,8-diaminononanoate
Step 1 of 2: dethiobiotin synthase (EC 6.3.3.3). Genes: bioD (SAMN05518846_10666, A0A1I3USU3)
  (7R,8S)-7,8-diammoniononanoate + CO2 + ATP = (4R,5S)-dethiobiotin + ADP + phosphate + 3 H(+) [RHEA:15805]
  (7R,8S)-8-amino-7-(carboxyamino)nonanoate + ATP = (4R,5S)-dethiobiotin + ADP + phosphate + H(+) [RHEA:63684]
Step 2 of 2: biotin synthase (EC 2.8.1.6). Genes: bioB (SAMN05518846_10665, A0A1I3UQT3)
  (4R,5S)-dethiobiotin + (sulfur carrier)-SH + 2 reduced [2Fe-2S]-[ferredoxin] + 2 S-adenosyl-L-methionine = (sulfur carrier)-H + biotin + 2 5'-deoxyadenosine + 2 L-methionine + 2 oxidized [2Fe-2S]-[ferredoxin] [RHEA:22060]

Not placed at a step:
Member: malonyl-[acyl-carrier protein] O-methyltransferase (EC 2.1.1.197). Genes: bioC (SAMN05518846_10662, A0A1I3UQH9)
  malonyl-[ACP] + S-adenosyl-L-methionine = malonyl-[ACP] methyl ester + S-adenosyl-L-homocysteine [RHEA:17105]
Member: 8-amino-7-oxononanoate synthase (EC 2.3.1.47). Genes: SAMN05518846_10664 (A0A1I3UQP6)
  6-carboxyhexanoyl-[ACP] + L-alanine + H(+) = (8S)-8-amino-7-oxononanoate + holo-[ACP] + CO2 [RHEA:42288]
